A KEGG organism pathway
Organism: Peribacillus asahii (Prokaryotes > Bacteria > Bacilli > Peribacillus)
Derived from the reference map by orthology, which does not show that the pathway is active here.

[Genes]
  BAOM_4581: enolase [K01689; EC 4.2.1.11]
  pnp (BAOM_1710): polynucleotide phosphorylase [K00962; EC 2.7.7.8]
  rnr (BAOM_4572): ribonuclease R [K12573; EC 3.1.13.1]
  deaD (BAOM_4991): RNA helicase [K05592; EC 5.6.2.7]
  deaD (BAOM_0356): DEAD/DEAH box helicase [K05592; EC 5.6.2.7]
  BAOM_2152: RNA helicase [K05592; EC 5.6.2.7]
  recQ (BAOM_2926): ATP-dependent DNA helicase [K03654; EC 5.6.2.4]
  recQ (BAOM_3152): ATP-dependent DNA helicase [K03654; EC 5.6.2.4]
  BAOM_3563: hypothetical protein [K03654; EC 5.6.2.4]
  rho (BAOM_4885): transcription termination factor Rho [K03628]
  BAOM_1739: ribonuclease [K18682; EC 3.1.-.-]
  rnj (BAOM_1487): ribonuclease J [K12574; EC 3.1.-.-]
  rnj (BAOM_1719): Zn-dependent hydrolase [K12574; EC 3.1.-.-]
  rnj (BAOM_2371): ribonuclease J [K12574; EC 3.1.-.-]
  rnj (BAOM_3278): ribonuclease J [K12574; EC 3.1.-.-]
  pfkA (BAOM_4092): 6-phosphofructokinase [K00850; EC 2.7.1.11]
  dnaK (BAOM_3841): molecular chaperone DnaK [K04043]
  groEL (BAOM_0395): molecular chaperone GroEL [K04077; EC 5.6.1.7]
  hfq (BAOM_1867): RNA-binding protein Hfq [K03666]
  ppk (BAOM_4350): polyphosphate kinase [K00937; EC 2.7.4.1]

This pathway is RNA degradation - Peribacillus asahii.
KEGG pathway pasa03018
Class: Genetic Information Processing > Folding, sorting and degradation
